One subsystem of 536633.7 (emmamglass/ProbioticsAndWomensHealth), a genome-scale metabolic model of Blautia glucerasea: 35 reactions and 17 genes.
The model file names no subsystems; reactions are grouped by the subsystem or pathway that their identifiers have in BiGG, VMH, KEGG or MetaCyc, so a group may be only a fragment of its pathway.
Identifiers like ehl:EHLA_0871 are KEGG genes, often of other species, which seem to stand in for this genome's matching genes.

1. ACCOACr, EC 6.4.1.2
   H2CO3 + ATP + Acetyl-CoA → Malonyl-CoA + ADP + Phosphate + H+  (cytosol)
   Genes: ehl:EHLA_0871 or lfr:LC40_0226 or rum:CK1_15650

2. FabD, EC 2.3.1.39, 2.3.1.85, 2.3.1.86
   H+ + Malonyl-CoA + ACP ⇌ Malonyl-acyl-carrierprotein- + CoA  (cytosol)
   Genes: blab:EYS05_04210

3. 3-oxo-hexanoyl-[acyl-carrier protein] synthase, EC 2.3.1.179, 2.3.1.180, 2.3.1.41
   Butyryl-ACP + Malonyl-acyl-carrierprotein- ⇌ CO2 + 3-Oxohexanoyl-[acp] + ACP  (cytosol)
   Genes: rum:CK1_15610

4. 3-Hydroxyhexanoyl-[Acyl-Carrier Protein] Reductase, EC 1.1.1.100, 2.3.1.85, 2.3.1.86
   D-3-Hydroxyhexanoyl-[acp] + NADP ⇌ 3-Oxohexanoyl-[acp] + NADPH  (cytosol)
   Genes: rum:CK1_08630 or rum:CK1_15600 or mhw:ACT01_01090 or cmiu:B1H56_10015 or rgn:RGna_16070

5. 3-oxoacyl-[acyl-carrier-protein] synthase, EC 2.3.1.179, 2.3.1.180, 2.3.1.41
   Myristoyl-ACP + Malonyl-acyl-carrierprotein- ⇌ CO2 + 3-oxohexadecanoyl-acp + ACP  (cytosol)
   Genes: rum:CK1_15610

6. (3R)-3-Hydroxypalmitoyl-[acyl-carrier-protein]:NADP+ oxidoreductase, EC 1.1.1.100, 2.3.1.85, 2.3.1.86
   R-3-hydroxypalmitoyl-acyl-carrierprotein- + NADP + 2 H+ ⇌ 3-oxohexadecanoyl-acp + NADPH  (cytosol)
   Genes: rum:CK1_08630 or rum:CK1_15600 or mhw:ACT01_01090 or cmiu:B1H56_10015 or rgn:RGna_16070

7. 3-oxo-decanoyl-[acyl-carrier protein] synthase, EC 2.3.1.179, 2.3.1.180, 2.3.1.41
   Octanoyl-ACP + Malonyl-acyl-carrierprotein- ⇌ CO2 + 3-oxodecanoyl-acp + ACP  (cytosol)
   Genes: rum:CK1_15610

8. (3R)-3-Hydroxydecanoyl-[acyl-carrier-protein]:NADP+ oxidoreductase, EC 1.1.1.100, 2.3.1.85, 2.3.1.86
   (R)-3-Hydroxydecanoyl-[acyl-carrier protein] + NADP ⇌ 3-oxodecanoyl-acp + NADPH + H+  (cytosol)
   Genes: rum:CK1_08630 or rum:CK1_15600 or mhw:ACT01_01090 or cmiu:B1H56_10015 or rgn:RGna_16070

9. Beta-Ketoacyl-Acp Synthetase, EC 2.3.1.179, 2.3.1.180, 2.3.1.41
   Dodecanoyl-ACP + Malonyl-acyl-carrierprotein- ⇌ CO2 + 3-oxotetradecanoyl-acp + ACP  (cytosol)
   Genes: rum:CK1_15610

10. 3-Oxo-Meristoyl-[Acyl-Carrier Protein] Reductase, EC 1.1.1.100, 2.3.1.85, 2.3.1.86
   HMA + NADP ⇌ 3-oxotetradecanoyl-acp + NADPH  (cytosol)
   Genes: rum:CK1_08630 or rum:CK1_15600 or mhw:ACT01_01090 or cmiu:B1H56_10015 or rgn:RGna_16070

11. 3-oxo-octanoyl-[acyl-carrier protein] synthase, EC 2.3.1.179, 2.3.1.180, 2.3.1.41
   Hexanoyl-ACP + H+ + Malonyl-acyl-carrierprotein- ⇌ CO2 + 3-oxooctanoyl-acp + ACP  (cytosol)
   Genes: rum:CK1_15610

12. (3R)-3-Hydroxyoctanoyl-[acyl-carrier-protein]:NADP+ oxidoreductase, EC 1.1.1.100, 2.3.1.85, 2.3.1.86
   (R)-3-Hydroxyoctanoyl-[acyl-carrier protein] + NADP ⇌ 3-oxooctanoyl-acp + NADPH + H+  (cytosol)
   Genes: rum:CK1_08630 or rum:CK1_15600 or mhw:ACT01_01090 or cmiu:B1H56_10015 or rgn:RGna_16070

13. Acetoacetyl-[Acyl-Carrier Protein] Synthase, EC 2.3.1.179, 2.3.1.180, 2.3.1.41
   Acetyl-ACP + Malonyl-acyl-carrierprotein- ⇌ CO2 + Acetoacetyl-ACP + ACP  (cytosol)
   Genes: rum:CK1_15610

14. (3R)-3-Hydroxybutanoyl-[acyl-carrier protein]:NADP+ oxidoreductase, EC 1.1.1.100, 2.3.1.85, 2.3.1.86
   (R)-3-Hydroxybutanoyl-[acyl-carrier protein] + NADP ⇌ Acetoacetyl-ACP + NADPH  (cytosol)
   Genes: rum:CK1_08630 or rum:CK1_15600 or mhw:ACT01_01090 or cmiu:B1H56_10015 or rgn:RGna_16070

15. 3-oxo-dodecanoyl-[acyl-carrier protein] synthase, EC 2.3.1.179, 2.3.1.180, 2.3.1.41
   Decanoyl-ACP + Malonyl-acyl-carrierprotein- ⇌ CO2 + 3-oxododecanoyl-acp + ACP  (cytosol)
   Genes: rum:CK1_15610

16. 3-Oxo-Dodecanoyl-[Acyl-Carrier Protein] Reductase, EC 1.1.1.100, 2.3.1.85, 2.3.1.86
   D-3-Hydroxydodecanoyl-[acp] + NADP ⇌ 3-oxododecanoyl-acp + NADPH  (cytosol)
   Genes: rum:CK1_08630 or rum:CK1_15600 or mhw:ACT01_01090 or cmiu:B1H56_10015 or rgn:RGna_16070

17. 3-Oxoacyl-[Acyl-Carrier-Protein] Synthase Homolog, EC 2.3.1.-, 2.3.1.179, 2.3.1.41
   hexadecanoyl-acp + H+ + Malonyl-acyl-carrierprotein- ⇌ 3-Oxostearoyl-[acp] + CO2 + ACP  (cytosol)
   Genes: rum:CK1_15610

18. Fatty-Acyl-Acp Hydrolase (N-C8:0), EC 3.1.2.-, 3.1.2.14
   H2O + Octanoyl-ACP ⇌ octanoate + H+ + ACP  (cytosol)
   Genes: rum:CK1_30460

19. Fatty-Acyl-Acp Hydrolase (N-C10:0), EC 3.1.2.-, 3.1.2.14
   H2O + Decanoyl-ACP ⇌ Decanoate + H+ + ACP  (cytosol)
   Genes: rum:CK1_30460

20. 3.1.2.21-RXN, EC 3.1.2.14
   H2O + Dodecanoyl-ACP ⇌ ddca + H+ + ACP  (cytosol)
   Genes: rum:CK1_30460

21. Acyl-Coenzyme A Ligase, EC 6.2.1.3
   Palmitate + ATP + CoA → Palmitoyl-CoA + PPi + AMP + H+  (cytosol)
   Genes: ful:C4N20_00865 or bgm:CAL15_20670 or pxv:FXF36_08455 or ral:Rumal_2905

22. Fatty-Acid Synthase, EC 2.3.1.85, 2.3.1.86, 4.2.1.58
   (R)-3-Hydroxyoctanoyl-[acyl-carrier protein] ⇌ (2E)-Octenoyl-[acp] + H2O  (cytosol)
   Genes: rum:CK1_15640

23. Trans Oct-2-Enoyl-[Acp] Reductase, EC 1.3.1.9, 2.3.1.86
   NAD + Octanoyl-ACP ⇌ NADH + H+ + (2E)-Octenoyl-[acp]  (cytosol)
   Genes: csci:HDCHBGLK_00610

24. Fatty-Acid Synthase, EC 2.3.1.85, 2.3.1.86, 4.2.1.58
   D-3-Hydroxyhexanoyl-[acp] ⇌ (2E)-Hexenoyl-[acp] + H2O  (cytosol)
   Genes: rum:CK1_15640

25. Trans Hex-2-Enoyl-[Acp]-Reductase, EC 1.3.1.9, 2.3.1.86
   NAD + Hexanoyl-ACP ⇌ NADH + H+ + (2E)-Hexenoyl-[acp]  (cytosol)
   Genes: csci:HDCHBGLK_00610

26. Fatty-Acid Synthase, EC 2.3.1.85, 2.3.1.86, 4.2.1.58
   (R)-3-Hydroxydecanoyl-[acyl-carrier protein] ⇌ (2E)-Decenoyl-[acp] + H2O + H+  (cytosol)
   Genes: rum:CK1_15640

27. 2enoyl-acp reductase (c10:0), EC 1.3.1.9, 2.3.1.86
   NAD + Decanoyl-ACP ⇌ NADH + 2 H+ + (2E)-Decenoyl-[acp]  (cytosol)
   Genes: csci:HDCHBGLK_00610

28. Crotonoyl-[Acyl-Carrier-Protein] Hydratase, EC 4.2.1.58
   (R)-3-Hydroxybutanoyl-[acyl-carrier protein] ⇌ But-2-enoyl-[acyl-carrier protein] + H2O  (cytosol)
   Genes: rum:CK1_15640

29. 2enoyl-acp reductase (c4:0), EC 1.3.1.9, 2.3.1.86
   NAD + Butyryl-ACP ⇌ NADH + 2 H+ + But-2-enoyl-[acyl-carrier protein]  (cytosol)
   Genes: csci:HDCHBGLK_00610

30. Fatty-Acid Synthase, EC 2.3.1.85, 2.3.1.86, 4.2.1.58
   D-3-Hydroxydodecanoyl-[acp] ⇌ (2E)-Dodecenoyl-[acp] + H2O  (cytosol)
   Genes: rum:CK1_15640

31. Trans Dodec-2-Enoyl-[Acp] Reductase, EC 1.3.1.9, 2.3.1.86
   NAD + Dodecanoyl-ACP ⇌ NADH + 2 H+ + (2E)-Dodecenoyl-[acp]  (cytosol)
   Genes: csci:HDCHBGLK_00610

32. Fatty-Acid Synthase, EC 2.3.1.85, 2.3.1.86, 4.2.1.59
   HMA ⇌ (2E)-Tetradecenoyl-[acp] + H2O  (cytosol)
   Genes: rum:CK1_15640

33. C-acyltransferase(decarboxylating, oxoacyl- and enoyl-reducing), EC 1.3.1.9, 2.3.1.86
   NAD + Myristoyl-ACP ⇌ NADH + 2 H+ + (2E)-Tetradecenoyl-[acp]  (cytosol)
   Genes: csci:HDCHBGLK_00610

34. Fatty-Acid Synthase, EC 2.3.1.85, 2.3.1.86, 4.2.1.61
   2 H+ + R-3-hydroxypalmitoyl-acyl-carrierprotein- ⇌ (2E)-Hexadecenoyl-[acp] + H2O  (cytosol)
   Genes: rum:CK1_15640

35. 2enoyl-acp reductase (c16:0), EC 1.3.1.9, 2.3.1.86
   NAD + hexadecanoyl-acp ⇌ NADH + H+ + (2E)-Hexadecenoyl-[acp]  (cytosol)
   Genes: csci:HDCHBGLK_00610

Subsystem: Fatty acid biosynthesis